A KEGG organism pathway
Organism: Micromonospora cathayae (Prokaryotes > Bacteria > Actinomycetota > Micromonospora)
Genes are placed on KEGG's reference pathway by orthology. The organism may not use every step.
Only part of this genome's gene assignments is listed here.

## Reactions
  L-Glutamate => gamma-L-Glutamyl-L-cysteine. ATP + L-Glutamate + L-Cysteine <=> ADP + Orthophosphate + gamma-L-Glutamyl-L-cysteine (R00894, EC 6.3.2.2). Catalysed by glutamate---cysteine ligase: egtA (PVK37_21660); glutamate---cysteine ligase / carboxylate-amine ligase: PVK37_22165.
  5-Oxoproline => L-Glutamate. ATP + 5-Oxoproline + 2 H2O <=> ADP + Orthophosphate + L-Glutamate (R00251, EC 3.5.2.9). Catalysed by 5-oxoprolinase (ATP-hydrolysing) subunit A: PVK37_06750.
  Cys-Gly => Glycine + L-Cysteine. Cys-Gly + H2O <=> L-Cysteine + Glycine (R00899, EC 3.4.11.1, 3.4.11.2). Catalysed by leucyl aminopeptidase: PVK37_29145; aminopeptidase N: pepN (PVK37_31130), pepN (PVK37_31460).
  R-S-Cysteinylglycine => S-Substituted L-cysteine + Glycine. R-S-Cysteinylglycine + H2O <=> S-Substituted L-cysteine + Glycine (R04951, EC 3.4.11.1, 3.4.11.2). Catalysed by leucyl aminopeptidase: PVK37_29145; aminopeptidase N: pepN.
  NADP+ => NADPH. Isocitrate + NADP+ <=> 2-Oxoglutarate + CO2 + NADPH + H+ (R00267, EC 1.1.1.42). Catalysed by isocitrate dehydrogenase: PVK37_01825.
  NADP+ => NADPH. 6-Phospho-D-gluconate + NADP+ <=> D-Ribulose 5-phosphate + CO2 + NADPH + H+ (R01528, EC 1.1.1.44). Catalysed by 6-phosphogluconate dehydrogenase: gnd (PVK37_06290).
  NADP+ => NADPH. beta-D-Glucose 6-phosphate + NADP+ <=> D-Glucono-1,5-lactone 6-phosphate + NADPH + H+ (R02736, EC 1.1.1.363, 1.1.1.49). Catalysed by glucose-6-phosphate 1-dehydrogenase: zwf (PVK37_27730).

This pathway is Glutathione metabolism - Micromonospora cathayae.
KEGG pathway mcay00480
Class: Metabolism > Metabolism of other amino acids
